MapMan bin: Photosynthesis > photophosphorylation > photosystem II > assembly > assembly factor (RBD1)
Species: Arabidopsis thaliana
Database: MapMan bin assignment (MapMan store resource 532)
Identifier: 1.1.1.3.14
Parent bin: Photosynthesis > photophosphorylation > photosystem II > assembly

Genes assigned to this bin (1):
- AT1G54500 (Rubredoxin-like superfamily protein)
